MapMan bin: Vesicle trafficking > Coat protein I (COPI) coatomer machinery > coat protein complex > cargo adaptor F-subcomplex > delta subunit
Species: Arabidopsis thaliana
Database: MapMan bin assignment (Mercator4 X4, Ensembl Plants 39)
Identifier: 22.3.1.4.3
Parent bin: Vesicle trafficking > Coat protein I (COPI) coatomer machinery > coat protein complex > cargo adaptor F-subcomplex

Genes assigned to this bin (1):
- AT5G05010 (clathrin adaptor complexes medium subunit family protein)
